Organism: Acidithiobacillus ferrooxidans ATCC 23270. Proteins placed by automatic annotation (unreviewed entries).

Member: lipid IVA 3-deoxy-D-manno-octulosonic acid transferase (EC 2.4.99.12). Genes: kdtA (AFE_0237, B7J3Y1)
  lipid IVA (E. coli) + CMP-3-deoxy-beta-D-manno-octulosonate = alpha-Kdo-(2->6)-lipid IVA (E. coli) + CMP + H(+) [RHEA:28066]

Pathway: LPS core biosynthesis (bacterial outer membrane biogenesis) in Acidithiobacillus ferrooxidans ATCC 23270.
